Organism: Physcomitrella patens
Source: MossCyc enzyme list, placed on PMN pathways by enzyme name (computationally predicted pathway/genome database)

Steps:
1. H+ + antheraxanthin + L-ascorbate => zeaxanthin + dehydroascorbate + H2O (EC 1.10.99.3)
   enzyme: violaxanthin de-epoxidase, encoded by Pp3c8_810, Pp3c3_13220
   follows step 2
2. zeaxanthin + 2 reduced ferredoxin [iron-sulfur] cluster + 2 H+ + dioxygen => antheraxanthin + 2 oxidized ferredoxin [iron-sulfur] cluster + H2O (EC 1.14.13.90)
   enzyme: zeaxanthin epoxidase, encoded by Pp3c5_21230, Pp3c2_15500, Pp3c23_5410, Pp3c19_7324, Pp3c1_27160, Pp3c4_13840, Pp3c12_10330, Pp3c3_30430, Pp3c3_13640, Pp3c9_6110
3. H+ + violaxanthin + L-ascorbate => antheraxanthin + dehydroascorbate + H2O (EC 1.10.99.3)
   enzyme: violaxanthin de-epoxidase, encoded by Pp3c8_810, Pp3c3_13220
   follows step 4
4. antheraxanthin + 2 reduced ferredoxin [iron-sulfur] cluster + 2 H+ + dioxygen => violaxanthin + 2 oxidized ferredoxin [iron-sulfur] cluster + H2O (EC 1.14.13.90)
   enzyme: antheraxanthin epoxidase, encoded by Pp3c5_21230, Pp3c2_15500, Pp3c23_5410, Pp3c19_7324, Pp3c1_27160, Pp3c4_13840, Pp3c12_10330, Pp3c3_30430, Pp3c3_13640, Pp3c9_6110
   follows step 2

Genes (12): Pp3c8_810, Pp3c3_13220, Pp3c5_21230, Pp3c2_15500, Pp3c23_5410, Pp3c19_7324, Pp3c1_27160, Pp3c4_13840, Pp3c12_10330, Pp3c3_30430, Pp3c3_13640, Pp3c9_6110

The pathway described above is: violaxanthin, antheraxanthin and zeaxanthin interconversion

Identifier: PWY-5945
Synonyms: xanthophyll cycle; VAZ cycle; violaxanthin, antheraxanthin and zeaxanthin cycle
Pathway class: C40 Carotenoid Biosynthesis; Metabolite Interconversion
Part of: superpathway of carotenoid biosynthesis in plants
Evidence in the reference record: computational, experimental
References: PMID 12237386

Summary (from the reference record of this pathway):
General information: Carotenoids with cyclic ends are integral constituents of plants, algae and cyanobacteria photosynthetic reaction centers. Animals, including humans, cannot synthesize carotenoids, although they are an essential source of retinoids and vitamin A. These isoprenoids pigments are lipid-soluble and are involved in a variety of functions including: protection against photooxidative stress through energy-dissipation of excess light absorbed by the antenna pigments; light-harvest for photosynthesis; the prominent lutein, as well as zeaxanthin, are involved in the reduction of cataract and macular degeneration; others are exploited as coloring agents in flowers and fruits to attract pollinators (and in industry as food colorant) and agents of seed dispersal; finally they are precursors for the plant growth hormone abscisic acid and vitamin A (for a succinct review of the applications of carotenoids, see [PMID 15012246]). Carotenoids are C40 isoprenoids which consist of eight isoprene units and can be divided in two major groups: carotene and xanthophylls. Carotenes are linear or cyclized hydrocarbons such as lycopene, α-carotene and β-carotene. Xanthophylls are oxygenated derivatives (epoxy, keto or hydroxyl groups) of carotenes; for example: lutein, zeaxanthin. The carotenoid composition varies from species to species; the concentration and composition of xanthophylls are affected by light intensity and the accumulation of specific carotenoids in fruit and flower chromoplasts is a highly, developmentally regulated process [PMID 12232210, 8485401]. Important carotenoids variations are observed during fruit ripening (for review, see [PMID 10205893]). Higher plant chloroplasts typically accumulate lutein, β-carotene, violaxanthin and neoxanthin in the thylakoid membrane-bound photosystems [PMID 1885603]. β-Carotene is generally found in the reaction center where it plays a critical photoprotective role by quenching triplet chlorophyll and singlet oxygen, and can undergo rapid degradation during photooxidation. Adjacent to the reaction centers, in the core complex proteins, β-carotene and lutein can be found [PMID 1885603, 8444169]. Finally, the surrounding antenna complexes contain xanthophylls (lutein, violaxanthin and neoxanthin) [PMID 1885603, 8444169]. In the chromoplasts of ripening fruits and flower petals, and in the chloroplasts of senescing leaves, the carotenoids are found in membranes or in oil bodies or other structures within the stroma. This pathway: The epoxidation reaction of the xanthophyll cycle consists of the conversion of zeaxanthin to antheraxanthin and violaxanthin and is carried out by the zeaxanthin epoxidase. The isolated cDNA for this enzyme from tobacco was used to identify potential epoxidases of other plants. It has been demonstrated that in Arabidopsis plants defective in osmotic stress-regulated gene induction the LOS6/ABA1 gene encodes a zeaxanthin epoxidase that functions in ABA biosynthesis [PMID 11779861].
